Mpp3
Organism: Rattus norvegicus (translated from human by orthology)
Evidence: text mining, prediction, high-throughput screens or automatic expansion of pathway diagrams; not curated as such by hand
Identifier: O88954
Protein name: MAGUK p55 subfamily member 3

Text-mined or predicted regulation:
- Transcription factors without a cited paper, each regulates transcription of Mpp3: A0A8I5ZMQ8, Egr1, Esr1, Hnf4a, Tfap2c [PAZAR, DoRothEA confidence D]; Zfp263 [HOCOMOCO, PAZAR, DoRothEA confidence C]